Pathway: Oxidative phosphorylation - Dichomitus squalens
KEGG pathway dsq00190
Organism: Dichomitus squalens (Eukaryotes > Fungi > Basidiomycetes > Agaricomycetes)
The steps and any description are KEGG's general ones. This genome's genes are matched to them by orthology.
Class: Metabolism > Energy metabolism

[Reactions]
Succinate + Quinone => Fumarate + Hydroquinone. Quinone + Succinate <=> Hydroquinone + Fumarate (R02164, EC 1.3.5.1). Catalysed by succinate dehydrogenase (ubiquinone) flavoprotein subunit: DICSQDRAFT_179924; succinate dehydrogenase (ubiquinone) cytochrome b560 subunit: DICSQDRAFT_109141, DICSQDRAFT_172301; succinate dehydrogenase (ubiquinone) membrane anchor subunit: DICSQDRAFT_54865.
Ubiquinone + NADH + H+ => Ubiquinol + NAD+. Ubiquinone + NADH + H+ + 4 H+ <=> Ubiquinol + NAD+ + 4 H+ (R11945, EC 7.1.1.2). Catalysed by NADH dehydrogenase (ubiquinone) Fe-S protein 1: DICSQDRAFT_85805; NADH dehydrogenase (ubiquinone) Fe-S protein 2: DICSQDRAFT_131369; NADH dehydrogenase (ubiquinone) Fe-S protein 3: DICSQDRAFT_47941; NADH dehydrogenase (ubiquinone) Fe-S protein 7: DICSQDRAFT_79251; NADH dehydrogenase (ubiquinone) Fe-S protein 8: DICSQDRAFT_104890; NADH dehydrogenase (ubiquinone) flavoprotein 1: DICSQDRAFT_93733; NADH dehydrogenase (ubiquinone) flavoprotein 2: DICSQDRAFT_146230.
Ubiquinone + Succinate <=> Ubiquinol + Fumarate (R13223, EC 1.3.5.1). Catalysed by succinate dehydrogenase (ubiquinone) flavoprotein subunit: DICSQDRAFT_179924.

[Other genes on the map]
DICSQDRAFT_100960: ATP synthase F1 alpha subunit [K02132]
DICSQDRAFT_103552: hypothetical protein [K03948]
DICSQDRAFT_103567: ATP synthase d subunit [K02138]
DICSQDRAFT_103865: V-type ATPase [K02145; EC 7.1.2.2]
DICSQDRAFT_104302: hypothetical protein [K02260]
DICSQDRAFT_104800: cytochrome c oxidase subunit 7 [K02269]
DICSQDRAFT_105807: NADH dehydrogenase [K03885; EC 1.6.5.9]
DICSQDRAFT_111762: NADH-ubiquinone oxidoreductase Complex1 subunit [K03950]
DICSQDRAFT_113769: V-type ATPase [K02155]
DICSQDRAFT_125040: hypothetical protein [K03964]
DICSQDRAFT_129112: ATP synthase [K02127]
DICSQDRAFT_130766: ATPase V1 complex subunit C [K02148]
DICSQDRAFT_130965: hypothetical protein [K03939]
DICSQDRAFT_135892: NADH dehydrogenase, alpha subcomplex, subunit 8 [K03952]
DICSQDRAFT_137386: hypothetical protein [K03938]
DICSQDRAFT_139277: hypothetical protein [K02127]
DICSQDRAFT_140219: hypothetical protein [K03959]
DICSQDRAFT_141295: hypothetical protein [K02272]
DICSQDRAFT_141749: hypothetical protein [K03661]
DICSQDRAFT_141991: ubiquinol-cytochrome c reductase iron-sulfur subunit [K00411; EC 7.1.1.8]
DICSQDRAFT_142706: hypothetical protein [K01549]
DICSQDRAFT_146140: ATPase V1 complex subunit H [K02144]
DICSQDRAFT_146951: FAD/NAD(P)-binding domain-containing protein [K03885; EC 1.6.5.9]
DICSQDRAFT_146974: hypothetical protein [K00418]
DICSQDRAFT_147376: NDUFA12-domain-containing protein [K11352]
DICSQDRAFT_150699: hypothetical protein [K02141]
DICSQDRAFT_153923: ATPase V0 complex subunit D [K02146]
DICSQDRAFT_159669: cytochrome c oxidase polypeptide IV [K02265]
DICSQDRAFT_165970: nucleotide-binding domain-containing protein [K03885; EC 1.6.5.9]
DICSQDRAFT_166703: hypothetical protein [K02153]
DICSQDRAFT_168276: V-type ATPase [K02155]
DICSQDRAFT_168568: ubiquinol-cytochrome C reductase UQCRX/QCR9-like protein [K00419]
DICSQDRAFT_168669: hypothetical protein [K02272]
DICSQDRAFT_169096: H+-ATPase subunit [K02154]
DICSQDRAFT_175319: hypothetical protein [K02140]
DICSQDRAFT_175453: cytochrome c oxidase subunit VIb [K02267]
DICSQDRAFT_177658: ATP synthase F1 beta subunit [K02133; EC 7.1.2.2]
DICSQDRAFT_178907: hypothetical protein [K02139]
DICSQDRAFT_180226: hypothetical protein [K03965]
DICSQDRAFT_180617: NADH dehydrogenase, alpha subcomplex, subunit 2 [K03946]
DICSQDRAFT_180702: hypothetical protein [K00416]
DICSQDRAFT_182602: plasma-membrane proton-e [K01535; EC 7.1.2.1]
DICSQDRAFT_47452: acyl carrier protein [K03955]
DICSQDRAFT_48768: ubiquinol-cytochrome-c reductase complex subunit 6 [K00417]
DICSQDRAFT_48943: hypothetical protein [K02142]
DICSQDRAFT_49087: hypothetical protein [K02135]
DICSQDRAFT_51200: epsilon subunit of F1F0-ATP synthase N-terminal domain-containing protein [K02134]
DICSQDRAFT_53894: hypothetical protein [K00413]
DICSQDRAFT_54120: V-type ATPase [K02152]
DICSQDRAFT_56393: cytochrome oxidase assembly [K02259; EC 1.17.99.9]
DICSQDRAFT_60689: LuxS/MPP-like metallohydrolase [K00415]
DICSQDRAFT_61495: NADH-ubiquinone oxidoreductase 21kDa subunit [K03937]
DICSQDRAFT_70188: NADH dehydrogenase [K03953]
DICSQDRAFT_72742: protoheme IX farnesyltransferase [K02257; EC 2.5.1.141]
DICSQDRAFT_75578: NADH2 dehydrogenase [K03949]
DICSQDRAFT_77624: hypothetical protein [K02149]
DICSQDRAFT_78518: cytochrome c oxidase subunit IV [K02263]
DICSQDRAFT_80814: hypothetical protein [K02258]
DICSQDRAFT_83032: V-type ATPase [K02147]
DICSQDRAFT_88632: ATP synthase F1 gamma [K02136]
DICSQDRAFT_90461: cytochrome-c from the OXPHOS pathway [K08738]
DICSQDRAFT_95887: hypothetical protein [K02266]
DICSQDRAFT_96383: inorganic diphosphatase [K01507; EC 3.6.1.1]

[Compounds on the reference map, across all species]
H2O; ATP; NAD+; NADH; Oxygen; ADP; Orthophosphate; Diphosphate; Succinate; H+; Fumarate; Triphosphate

[Modules complete in this genome]
NADH dehydrogenase (ubiquinone) Fe-S protein/flavoprotein complex, mitochondria (M00143)
